MapMan bin: Vesicle trafficking > Golgi-ER retrograde trafficking > vesicle tethering > DSL1 tethering complex
Species: Fragaria vesca
Database: MapMan bin assignment (PLAZA 5.0)
Identifier: 22.2.3.2
Parent bin: Vesicle trafficking > Golgi-ER retrograde trafficking > vesicle tethering
Child terms with annotated genes: Vesicle trafficking > Golgi-ER retrograde trafficking > vesicle tethering > DSL1 tethering complex > component MAG2 (2); Vesicle trafficking > Golgi-ER retrograde trafficking > vesicle tethering > DSL1 tethering complex > component MIP1 (1); Vesicle trafficking > Golgi-ER retrograde trafficking > vesicle tethering > DSL1 tethering complex > component MIP2 (1); Vesicle trafficking > Golgi-ER retrograde trafficking > vesicle tethering > DSL1 tethering complex > component MIP3 (1)

Vesicle trafficking > Golgi-ER retrograde trafficking > vesicle tethering > DSL1 tethering complex > component MAG2 (2):
FvH4_5g15230, FvH4_5g23970

Vesicle trafficking > Golgi-ER retrograde trafficking > vesicle tethering > DSL1 tethering complex > component MIP1 (1):
FvH4_6g41900

Vesicle trafficking > Golgi-ER retrograde trafficking > vesicle tethering > DSL1 tethering complex > component MIP2 (1):
- FvH4_7g32380

Vesicle trafficking > Golgi-ER retrograde trafficking > vesicle tethering > DSL1 tethering complex > component MIP3 (1):
FvH4_6g27600
